Histidine metabolism in Defluviimonas alba cai42
Subsystem of EMBL GEMs Defluviimonas alba cai42, a genome-scale metabolic model of Defluviimonas alba cai42. It holds 12 reactions and 14 genes.
The model file names no subsystems; reactions are grouped by the subsystem or pathway that their identifiers have in BiGG, VMH, KEGG or MetaCyc, so a group may be only a fragment of its pathway.

1. Allantoate amidinohydrolase  reversible (ALLTAHr), EC 3.5.3.4
   Allantoate + H2O ⇌ (-)-Ureidoglycolate + Urea  (cytosol)
   Genes: WP_066818726.1

2. N-Formyl-L-glutamate amidohydrolase (NFORGLUAH), EC 3.5.1.68
   H2O + N-Formyl-L-glutamate → Formate + L-Glutamate + 2 H+  (cytosol)
   Genes: WP_066818760.1

3. Histidinol-phosphate transaminase (HSTPT), EC 2.6.1.9
   L-Glutamate + 3-(Imidazol-4-yl)-2-oxopropyl phosphate → 2-Oxoglutarate + L-Histidinol phosphate  (cytosol)
   Genes: WP_066814005.1 or WP_084739983.1

4. Histidinol-phosphatase (HISTP), EC 3.1.3.15
   H2O + L-Histidinol phosphate → L-Histidinol + Phosphate  (cytosol)
   Genes: WP_084739718.1

5. Histidinol dehydrogenase (HISTD), EC 1.1.1.23
   H2O + L-Histidinol + 2 NAD+ → 3 H+ + L-Histidine + 2 NADH  (cytosol)
   Genes: WP_066811278.1

6. Phosphoribosylpyrophosphate synthetase (PRPPS), EC 2.7.6.1
   ATP + Alpha-D-Ribose 5-phosphate ⇌ AMP + H+ + 5-Phospho-alpha-D-ribose 1-diphosphate  (cytosol)
   Genes: WP_066810119.1

7. ATP phosphoribosyltransferase (ATPPRT), EC 2.4.2.17
   ATP + 5-Phospho-alpha-D-ribose 1-diphosphate → Diphosphate + 1-(5-Phosphoribosyl)-ATP  (cytosol)
   Genes: WP_066818118.1

8. Phosphoribosyl-ATP pyrophosphatase (PRATPP), EC 3.6.1.31
   H2O + 1-(5-Phosphoribosyl)-ATP → H+ + Diphosphate + 1-(5-Phosphoribosyl)-AMP  (cytosol)
   Genes: WP_066811415.1 or WP_066812757.1 or WP_066814187.1

9. Phosphoribosyl-AMP cyclohydrolase (PRAMPC), EC 3.5.4.19
   H2O + 1-(5-Phosphoribosyl)-AMP → 1-(5-Phosphoribosyl)-5-[(5-phosphoribosylamino)methylideneamino]imidazole-4-carboxamide  (cytosol)
   Genes: WP_066811415.1 or WP_066812757.1

10. 1-(5-phosphoribosyl)-5-[(5-phosphoribosylamino)methylideneamino)imidazole-4-carboxamide isomerase (PRMICI), EC 5.3.1.16
   1-(5-Phosphoribosyl)-5-[(5-phosphoribosylamino)methylideneamino]imidazole-4-carboxamide ⇌ 5-[(5-phospho-1-deoxyribulos-1-ylamino)methylideneamino]-1-(5-phosphoribosyl)imidazole-4-carboxamide  (cytosol)

11. Imidazole-glycerol-3-phosphate synthase (IG3PS), EC 4.1.3.-
   L-Glutamine + 5-[(5-phospho-1-deoxyribulos-1-ylamino)methylideneamino]-1-(5-phosphoribosyl)imidazole-4-carboxamide → 5-Amino-1-(5-Phospho-D-ribosyl)imidazole-4-carboxamide + D-erythro-1-(Imidazol-4-yl)glycerol 3-phosphate + L-Glutamate + H+  (cytosol)
   Genes: WP_066818524.1 or (WP_066814185.1 and WP_066818524.1)

12. Imidazoleglycerol-phosphate dehydratase (IGPDH), EC 4.2.1.19
   D-erythro-1-(Imidazol-4-yl)glycerol 3-phosphate → H2O + 3-(Imidazol-4-yl)-2-oxopropyl phosphate  (cytosol)
   Genes: WP_066814183.1